Peptidyl-diphthamide biosynthesis in Thraustotheca clavata

Class: Protein modification. Proteins placed by automatic annotation (unreviewed entries).

Member: 2-(3-amino-3-carboxypropyl)histidine synthase (EC 2.5.1.108). Genes: THRCLA_07852 (A0A1V9ZBQ6)
  L-histidyl-[translation elongation factor 2] + S-adenosyl-L-methionine = 2-[(3S)-amino-3-carboxypropyl]-L-histidyl-[translation elongation factor 2] + S-methyl-5'-thioadenosine + H(+) [RHEA:36783]
Member: diphthine methyl ester synthase (EC 2.1.1.314). Genes: THRCLA_10764 (A0A1V9YHH3)
  2-[(3S)-amino-3-carboxypropyl]-L-histidyl-[translation elongation factor 2] + 4 S-adenosyl-L-methionine = diphthine methyl ester-[translation elongation factor 2] + 4 S-adenosyl-L-homocysteine + 3 H(+) [RHEA:42652]
Other members. Genes: THRCLA_02210 (A0A1W0A645)
